Pathway: Mismatch repair - Thermococcus argininiproducens
KEGG pathway thei03430
Organism: Thermococcus argininiproducens (Prokaryotes > Archaea > Methanobacteriota > Thermococcus)
Projected from a reference pathway through KEGG orthologs, so not all of it need apply to this organism.
Class: Genetic Information Processing > Replication and repair

DNA mismatch repair (MMR) is a highly conserved biological pathway that plays a key role in maintaining genomic stability. MMR corrects DNA mismatches generated during DNA replication, thereby preventing mutations from becoming permanent in dividing cells. MMR also suppresses homologous recombination and was recently shown to play a role in DNA damage signaling. Defects in MMR are associated with genome-wide instability, predisposition to certain types of cancer including HNPCC, resistance to certain chemotherapeutic agents, and abnormalities in meiosis and sterility in mammalian systems. The Escherichia coli MMR pathway has been extensively studied and is well characterized. In E. coli, the mismatch-activated MutS-MutL-ATP complex licenses MutH to incise the nearest unmethylated GATC sequence. UvrD and an exonuclease generate a gap. This gap is filled by pol III and DNA ligase. The GATC sites are then methylated by Dam. Several human MMR proteins have been identified based on their homology to E. coli MMR proteins. These include human homologs of MutS and MutL. Although E. coli MutS and MutL proteins are homodimers, human MutS and MutL homologs are heterodimers. The role of hemimethylated dGATC sites as a signal for strand discrimination is not conserved from E. coli to human. Human MMR is presumed to be nick-directed in vivo, and is thought to discriminate daughter and template strands using a strand-specific nick.

## Genes
  K1720_00205: endonuclease MutS2 [K07456]
  K1720_09450: DHH family phosphoesterase [K07462; EC 3.1.-.-]
  K1720_00705: DNA adenine methylase [K06223; EC 2.1.1.72]
  K1720_05915: DNA polymerase sliding clamp [K04802]
  K1720_07540: ATP-dependent DNA ligase [K10747; EC 6.5.1.1, 6.5.1.6, 6.5.1.7]
